Photosynthesis > photophosphorylation > photosystem II > photosynthetic acclimation > acclimation factor activities
Tarenaya hassleriana, MapMan bin assignment (PLAZA 5.0)

Identifier: 1.1.1.5.5
Parent bin: Photosynthesis > photophosphorylation > photosystem II > photosynthetic acclimation
Child terms with annotated genes: Photosynthesis > photophosphorylation > photosystem II > photosynthetic acclimation > acclimation factor activities > acclimation factor (MPH2) (1); Photosynthesis > photophosphorylation > photosystem II > photosynthetic acclimation > acclimation factor activities > acclimation factor (APE) (1); Photosynthesis > photophosphorylation > photosystem II > photosynthetic acclimation > acclimation factor activities > light-responsive regulatory protein (SEP) (7)

Photosynthesis > photophosphorylation > photosystem II > photosynthetic acclimation > acclimation factor activities > acclimation factor (MPH2) (1):
THA.LOC104808977

Photosynthesis > photophosphorylation > photosystem II > photosynthetic acclimation > acclimation factor activities > acclimation factor (APE) (1):
- THA.LOC104805550

Photosynthesis > photophosphorylation > photosystem II > photosynthetic acclimation > acclimation factor activities > light-responsive regulatory protein (SEP) (7):
- THA.LOC104804144
- THA.LOC104807247
- THA.LOC104809886
- THA.LOC104811817
- THA.LOC104817810
- THA.LOC104819560
- THA.LOC104827311
